One subsystem of Roseitalea-porphyridii (paromita98/RECONSTRUCTION-OF-GENOME-SCALE-METABOLIC-MODEL), a genome-scale metabolic model of Roseitalea porphyridii: 19 reactions and 8 genes.

- NADP + Precorrin 6B <=> H+ + NADPH + Precorrin 6A in the cytosol. precorrin-6Y:NADP+ oxidoreductase (EC 1.3.1.54), no gene assigned.
- 2 H+ + Acetate + S-Adenosyl-homocysteine + Precorrin 6A => H2O + S-Adenosyl-L-methionine + Precorrin 5 in the cytosol. Precorrin 5 <=> Precorrin 6X (EC 2.1.1.152), no gene assigned.
- 2 S-Adenosyl-L-methionine + UroporphyrinogenIII <=> H+ + 2 S-Adenosyl-homocysteine + Precorrin 2 in the cytosol. S-Adenosyl-L-methionine:uroporphyrin-III C-methyltransferase (EC 2.1.1.107), encoded by NZ_CP036532_1_1034524_1033187.
- S-Adenosyl-L-methionine + Precorrin 2 <=> H+ + S-Adenosyl-homocysteine + Precorrin 3A in the cytosol. S-Adenosyl-L-methionine:precorrin-4 C20-methyltransferase (EC 2.1.1.130), no gene assigned.
- 2 S-Adenosyl-L-methionine + Precorrin 6B <=> 2 H+ + CO2 + 2 S-Adenosyl-homocysteine + Precorrin 8 in the cytosol. S-Adenosyl-L-methionine:1-precorrin-6Y C5,15-methyltransferase (C-12-decarboxylating) (EC 2.1.1.132), encoded by NZ_CP036532_1_2554523_2553309.
- S-Adenosyl-L-methionine + Precorrin 3B <=> 2 H+ + S-Adenosyl-homocysteine + Precorrin 4 in the cytosol. S-Adenosyl-L-methionine:precorrin-3B C17-methyltransferase (EC 2.1.1.131), no gene assigned.
- S-Adenosyl-L-methionine + Precorrin 4 <=> H+ + S-Adenosyl-homocysteine + Precorrin 5 in the cytosol. S-adenosyl-L-methionine:precorrin-4 C11 methyltransferase (EC 2.1.1.133), encoded by NZ_CP036532_1_2550070_2549348.
- S-Adenosyl-L-methionine + Cobalt-precorrin 3 <=> S-Adenosyl-homocysteine + Cobalt-precorrin 4 in the cytosol. precorrin-3B C17-methyltransferase (EC 2.1.1.131), no gene assigned.
- 2 S-Adenosyl-L-methionine + Cobalt-precorrin 6B <=> H+ + CO2 + 2 S-Adenosyl-homocysteine + Cobalt-precorrin 8 in the cytosol. precorrin-6Y C5,15-methyltransferase (decarboxylating) (EC 2.1.1.132), encoded by NZ_CP036532_1_2554523_2553309.
- S-Adenosyl-L-methionine + UroporphyrinogenIII <=> H+ + S-Adenosyl-homocysteine + Precorrin 1 in the cytosol. S-adenosyl-L-methionine:uroporphyrinogen-III C-methyltransferase (EC 2.1.1.107), encoded by NZ_CP036532_1_1034524_1033187.
- S-Adenosyl-L-methionine + Precorrin 1 <=> S-Adenosyl-homocysteine + Precorrin 2 in the cytosol. S-adenosyl-L-methionine:precorrin-1 C-methyltransferase (EC 2.1.1.107), encoded by NZ_CP036532_1_1034524_1033187.
- Cobalt-precorrin 8 => Cobyrinate in the cytosol. precorrin-8X methylmutase (EC 5.4.99.61, 5.4.1.2), no gene assigned.
- S-Adenosyl-L-methionine + Cobalt-precorrin 4 => H+ + S-Adenosyl-homocysteine + Cobalt-precorrin 5 in the cytosol. cobalt-precorrin-4 methyltransferase (EC 2.1.1.133), encoded by NZ_CP036532_1_2550070_2549348.
- 3 H+ + Precorrin 8 <=> Hydrogenobyrinate in the cytosol. Precorrin 8X 11,12-methylmutase (EC 5.4.99.61, 5.4.1.2), no gene assigned.
- 2 H2O + 2 ATP + 2 L-Glutamine + Hydrogenobyrinate => 2 Phosphate + 2 H+ + 2 ADP + 2 L-Glutamate + Hydrogenobyrinate diamide in the cytosol. rxn06887 (EC 6.3.5.9), encoded by NZ_CP036532_1_2544088_2542631.
- H2O + ATP + Co2+ + Hydrogenobyrinate diamide <=> Phosphate + 5 H+ + ADP + Cob(II)yrinate diamide in the cytosol. hydrogenobyrinic-acid-a,c-diamide:cobalt cobalt-ligase (ADP-forming) (EC 6.6.1.2), encoded by NZ_CP036532_1_113231_114193 and NZ_CP036532_1_114770_116584 and NZ_CP036532_1_2441024_2437347 and NZ_CP036532_1_2565480_2561536.
- 2 H+ + O2 + NADH + Precorrin 3A => H2O + NAD + Precorrin 3B in the cytosol. precorrin-3A,NADH:oxygen oxidoreductase (20-hydroxylating) (EC 1.14.13.83), no gene assigned.
- S-Adenosyl-L-methionine + Cobalt-precorrin 6B => CO2 + S-Adenosyl-homocysteine + Cobalt-precorrin 7 in the cytosol. rxn07588 (EC 2.1.1.132), encoded by NZ_CP036532_1_2554523_2553309.
- H+ + NADPH + Cobalt-precorrin 6 <=> NADP + Cobalt-precorrin 6B in the cytosol. precorrin-6A reductase (EC 1.3.1.54), no gene assigned.

Genes: NZ_CP036532_1_1034524_1033187, NZ_CP036532_1_2554523_2553309, NZ_CP036532_1_2550070_2549348, NZ_CP036532_1_113231_114193, NZ_CP036532_1_114770_116584, NZ_CP036532_1_2441024_2437347, NZ_CP036532_1_2565480_2561536, NZ_CP036532_1_2544088_2542631

Subsystem: cob(II)yrinate a,c-diamide biosynthesis II (late cobalt incorporation)